Os04g0684300
Organism: Oryza sativa Japonica Group
Protein name: Casparian strip membrane protein 1

Ligands in cell-cell communication lists:
- GER3 (Germin-like protein 8-2): listed by PlantPhoneDB; from orthologs
- GER6 (Germin-like protein 8-7): listed by PlantPhoneDB; from orthologs
- GLP2 (Germin-like protein 8-10): listed by PlantPhoneDB; from orthologs
- Os01g0155300: listed by PlantPhoneDB; from orthologs
- Os02g0491600 (Putative germin-like protein 2-1): listed by PlantPhoneDB; from orthologs
- Os02g0491700 (Putative germin-like protein 2-2): listed by PlantPhoneDB; from orthologs
- Os02g0491800 (Putative germin-like protein 2-3): listed by PlantPhoneDB; from orthologs
- Os02g0833900: listed by PlantPhoneDB; from orthologs
- Os03g0143900: listed by PlantPhoneDB; from orthologs
- Os04g0617900 (Germin-like protein 4-1): listed by PlantPhoneDB; from orthologs
- Os08g0189400 (Germin-like protein 8-5): listed by PlantPhoneDB; from orthologs
- Os08g0189500 (Germin-like protein 8-6): listed by PlantPhoneDB; from orthologs
- Os08g0189700 (Germin-like protein 8-8): listed by PlantPhoneDB; from orthologs
- Os08g0189850 (Germin-like protein 8-9): listed by PlantPhoneDB; from orthologs
- Os08g0190100 (Germin-like protein 8-11): listed by PlantPhoneDB; from orthologs
- Os12g0154700 (Germin-like protein 12-1): listed by PlantPhoneDB; from orthologs
- Os12g0154800 (Germin-like protein 12-2): listed by PlantPhoneDB; from orthologs
- Os12g0155000 (Putative germin-like protein 12-4): listed by PlantPhoneDB; from orthologs
- WDL1 (GDSL esterase/lipase WDL1): listed by PlantPhoneDB; from orthologs